L-cysteine biosynthesis in Flavobacterium nitrogenifigens

Class: Amino-acid biosynthesis. Proteins placed by automatic annotation (unreviewed entries).

Sub-pathway: L-cysteine from L-serine
Step 2 of 2: cysteine synthase (EC 2.5.1.47). Genes: SAMN06265220_101479 (A0A521AWK6), HNP37_003333 (A0A7W7IZ78)
  O-acetyl-L-serine + hydrogen sulfide = L-cysteine + acetate [RHEA:14829]
